Pathway: Purine metabolism - Bifidobacterium crudilactis UW_FK_BIF1_1
KEGG pathway bcru00230
Organism: Bifidobacterium crudilactis UW_FK_BIF1_1
Genes are placed on KEGG's reference pathway by orthology. The organism may not use every step.
Only part of this genome's gene assignments is listed here.
Class: Metabolism > Nucleotide metabolism

Reactions
  5-Phospho-alpha-D-ribose 1-diphosphate + L-Glutamine => 5-Phosphoribosylamine. 5-Phosphoribosylamine + Diphosphate + L-Glutamate <=> L-Glutamine + 5-Phospho-alpha-D-ribose 1-diphosphate + H2O (R01072, EC 2.4.2.14). Catalysed by amidophosphoribosyltransferase: purF (ACFWT0_00770).
  Xanthosine 5'-phosphate => GMP. ATP + Xanthosine 5'-phosphate + Ammonia <=> AMP + Diphosphate + GMP (R01230, EC 6.3.5.2). Catalysed by GMP synthase (glutamine-hydrolysing): guaA (ACFWT0_02925).
  Xanthosine 5'-phosphate => GMP. ATP + Xanthosine 5'-phosphate + L-Glutamine + H2O <=> AMP + Diphosphate + GMP + L-Glutamate (R01231, EC 6.3.5.2). Catalysed by GMP synthase (glutamine-hydrolysing): guaA.
  Hypoxanthine => IMP. IMP + Diphosphate <=> Hypoxanthine + 5-Phospho-alpha-D-ribose 1-diphosphate (R01132, EC 2.4.2.8). Catalysed by hypoxanthine phosphoribosyltransferase: hpt (ACFWT0_00320).
  Xanthine => Xanthosine 5'-phosphate. Xanthosine 5'-phosphate + Diphosphate <=> Xanthine + 5-Phospho-alpha-D-ribose 1-diphosphate (R02142, EC 2.4.2.8). Catalysed by hypoxanthine phosphoribosyltransferase: hpt.
  Guanine => GMP. GMP + Diphosphate <=> Guanine + 5-Phospho-alpha-D-ribose 1-diphosphate (R01229, EC 2.4.2.8). Catalysed by hypoxanthine phosphoribosyltransferase: hpt.
  alpha-D-Ribose 1-phosphate <=> D-Ribose 5-phosphate (R01057, EC 5.4.2.2). Catalysed by phosphoglucomutase: pgm (ACFWT0_10415).
